One subsystem of AGORA2 Lachnospira pectinoschiza M83, a genome-scale metabolic model of Lachnospira pectinoschiza M83, version 2.01: 7 reactions and 5 genes.
Reactions are grouped by the subsystem they have in other AGORA2 strains.

1. DCMP Deaminase, EC 3.5.4.12
   dCMP + H2O + H+ <-> dUMP + Ammonium  (cytoplasm)
   Genes: BLQ66_RS08140

2. Deoxycytidine Deaminase, EC 3.5.4.5
   Deoxycytidine + H2O + H+ -> Deoxyuridine + Ammonium  (cytoplasm)
   Genes: BLQ66_RS04505

3. DUTP Diphosphatase, EC 3.6.1.-, 3.6.1.23, 3.6.1.9
   dUTP + H2O -> dUMP + H+ + Diphosphate  (cytoplasm)
   Genes: BLQ66_RS03095

4. P1,P4-Bis(5-nucleosyl)-tetraphosphate nucleotidohydrolase, EC 3.6.1.17
   H2O + P1,P4-Bis(5-uridyl) tetraphosphate; UppppU <-> 2 H+ + UMP + UTP  (cytoplasm)
   Genes: BLQ66_RS04140

5. Cytidine Deaminase, EC 3.5.4.5
   Cytidine + H2O + H+ -> Ammonium + Uridine  (cytoplasm)
   Genes: BLQ66_RS04505

6. Pyrimidine-Nucleoside Phosphorylase (Uracil), EC 2.4.2.2, 2.4.2.3
   phosphate + Uridine <-> alpha-D-Ribose 1-phosphate + uracil  (cytoplasm)
   Genes: BLQ66_RS05065

7. pyrimidine nucleoside phosphorylase cytosine, EC 2.4.2.2
   cytosine + alpha-D-Ribose 1-phosphate <-> Cytidine + phosphate  (cytoplasm)
   Genes: BLQ66_RS05065

Subsystem: Pyrimidine catabolism